Styrene degradation - Oceanobacillus iheyensis
KEGG pathway oih00643
Organism: Oceanobacillus iheyensis (Prokaryotes > Bacteria > Bacilli > Oceanobacillus)
Projected from a reference pathway through KEGG orthologs, so not all of it need apply to this organism.
Class: Metabolism > Xenobiotics biodegradation and metabolism

Reactions:
  Acrylamide => Acrylic acid. Acrylic acid + Ammonia <=> Acrylamide + H2O (R05551, EC 3.5.1.4). Catalysed by amidase: OB0711.
  3-Vinylcatechol => 2-Hydroxy-6-oxoocta-2,4,7-trienoate. 3-Vinylcatechol + Oxygen <=> 2-Hydroxy-6-oxoocta-2,4,7-trienoate (R05404, EC 1.13.11.2). Catalysed by catechol 2,3-dioxygenase: OB0442.
  2-Phenylacetamide => Phenylacetic acid. 2-Phenylacetamide + H2O <=> Phenylacetic acid + Ammonia (R02540, EC 3.5.1.4). Catalysed by amidase: OB0711.
